Pathway: Degradation of flavonoids - Corynebacterium renale
KEGG pathway crl00946
Organism: Corynebacterium renale (Prokaryotes > Bacteria > Actinomycetota > Corynebacterium)
The steps and any description are KEGG's general ones. This genome's genes are matched to them by orthology.
Class: Metabolism > Biosynthesis of other secondary metabolites

Flavonoids are polyphenolic compounds with the C6-C3-C6 skeleton structure. Natural flavonoids, including their O-glycoside and C-glycoside forms, are synthesized as plant secondary metabolites and thus ubiquitously found in foods of plant origin. Because of the potential health benefits of dietary flavonoids, there has been much interest in characterizing the involvement of gut microbiome and identifying key metabolites and their interactions. For example, equol metabolized from soy products is known to have estrogenic activity.

Reactions:
- Daidzin => Daidzein. Daidzin + H2O <=> Daidzein + beta-D-Glucose (R13051, EC 3.2.1.21). Catalysed by beta-glucosidase: bglX (NCTC7448_01445).
- Genistin => Genistein. Genistin + H2O <=> Genistein + beta-D-Glucose (R13052, EC 3.2.1.21). Catalysed by beta-glucosidase: bglX.
- Isoquercitrin => Quercetin. Isoquercitrin + H2O <=> Quercetin + beta-D-Glucose (R13065, EC 3.2.1.21). Catalysed by beta-glucosidase: bglX.
- Naringenin 7-O-beta-D-glucoside => Naringenin. Naringenin 7-O-beta-D-glucoside + H2O <=> Naringenin + beta-D-Glucose (R13081, EC 3.2.1.21). Catalysed by beta-glucosidase: bglX.
